DTTP biosynthesis in Streptomyces radiopugnans

Class: Pyrimidine metabolism. Proteins placed by automatic annotation (unreviewed entries).

Member: thymidylate synthase (FAD) (EC 2.1.1.148). Genes: thyX (SAMN05216481_114140, A0A1H9IN20)
  dUMP + (6R)-5,10-methylene-5,6,7,8-tetrahydrofolate + NADPH + H(+) = dTMP + (6S)-5,6,7,8-tetrahydrofolate + NADP(+) [RHEA:29043]
